DNA replication in Sphaerimonospora thailandensis

Class: Genetic information processing. Proteins placed by automatic annotation (unreviewed entries).

Member: ribonucleoside-diphosphate reductase (EC 1.17.4.1). Genes: nrdB (Mth01_04960, A0A8J3R4D7), Mth01_04970 (A0A8J3R689)
  a 2'-deoxyribonucleoside 5'-diphosphate + [thioredoxin]-disulfide + H2O = a ribonucleoside 5'-diphosphate + [thioredoxin]-dithiol [RHEA:23252]
